CMP-3-deoxy-D-manno-octulosonate biosynthesis

Organism: Manihot esculenta
Source: CassavaCyc enzyme list, placed on PMN pathways by enzyme name (computationally predicted pathway/genome database)

Reaction steps:
1. D-ribulose 5-phosphate => aldehydo-D-arabinose 5-phosphate (EC 5.3.1.13; DARAB5PISOM-RXN)
   enzyme: D-arabinose 5-phosphate isomerase, encoded by Manes.12G033300
2. aldehydo-D-arabinose 5-phosphate <=> D-arabinofuranose 5-phosphate (RXN-16804; spontaneous)
3. D-arabinofuranose 5-phosphate + H2O + phosphoenolpyruvate => 3-deoxy-D-manno-octulosonate 8-phosphate + phosphate (EC 2.5.1.55; KDO-8PSYNTH-RXN)
   enzyme: 3-deoxy-D-manno-octulosonate 8-phosphate synthase, encoded by Manes.03G080050
4. 3-deoxy-D-manno-octulosonate 8-phosphate + H2O => 3-deoxy-α-D-manno-2-octulosonate + phosphate (EC 3.1.3.45; KDO-8PPHOSPHAT-RXN)
   no enzyme is linked to this step in the database
5. 3-deoxy-α-D-manno-2-octulosonate + CTP => CMP-3-deoxy-β-D-manno-octulosonate + diphosphate (EC 2.7.7.38; CPM-KDOSYNTH-RXN)
   enzyme: 3-deoxy-manno-octulosonate cytidylyltransferase, encoded by Manes.03G110800

Genes (3): Manes.12G033300, Manes.03G080050, Manes.03G110800

Identifier: PWY-1269
Synonyms: CMP-Kdo biosynthesis I
Pathway class: CMP-3-deoxy-D-manno-octulosonate Biosynthesis
Linked pathways: CMP-3-deoxy-β-D-manno-octulosonate -> Kdo transfer to lipid IVA I
Evidence in the reference record: experimental

Summary (from the reference record of this pathway):
This pathway is almost identical to CMP-KDO biosynthesis II (from D-arabinose 5-phosphate), were it not for the first step (D-arabinose 5-phosphate ← D-ribulose 5-phosphate) which has not been shown to exist in plants yet. The existence of a potential arabinose 5-phosphate isomerase has however been postulated, and a gene sharing sequence homology with the E. coli gene (kdsD) encoding this enzyme has been brought forward [PMID 15070398].
